# Coenzyme metabolism > iron-sulfur cluster assembly machinery > mitochondrial ISC system

Organism: Lotus japonicus
Source: MapMan bin assignment (MapMan store resource 543)

Coenzyme metabolism > iron-sulfur cluster assembly machinery > mitochondrial ISC system > assembly phase (10):
lotjagi4g1v0320900, lotjagi6g1v0000100, lotjagi2g1v0412800, lotjagi3g1v0012000, lotjagi4g1v0447700, lotjagi4g1v0451800, lotjagi3g1v0359300, lotjagi4g1v0233000, lotjagi1g1v0649700, lotjagi1g1v0179700

Coenzyme metabolism > iron-sulfur cluster assembly machinery > mitochondrial ISC system > transfer phase (10):
lotjagi1g1v0675900, lotjagi1g1v0676300, lotjagi1g1v0741100, lotjagi2g1v0426800, lotjagi4g1v0041900, lotjagi4g1v0345600, lotjagi5g1v0107400, lotjagi5g1v0177300_lc, lotjagi5g1v0360000, lotjagi6g1v0347600

Coenzyme metabolism > iron-sulfur cluster assembly machinery > mitochondrial ISC system > export machinery (2):
- lotjagi1g1v0103400
- lotjagi4g1v0245500

Identifier: 7.11.2
Parent bin: Coenzyme metabolism > iron-sulfur cluster assembly machinery
Child terms with annotated genes: Coenzyme metabolism > iron-sulfur cluster assembly machinery > mitochondrial ISC system > assembly phase (10); Coenzyme metabolism > iron-sulfur cluster assembly machinery > mitochondrial ISC system > transfer phase (10); Coenzyme metabolism > iron-sulfur cluster assembly machinery > mitochondrial ISC system > export machinery (2)
